Galactitol and Galactonate Degradation (SMP0644821)

Organism: Neisseria macacae ATCC 33926
Category: Metabolite Pathway / Metabolic
Propagated by homology from SMP0000840

Description:
Escherichia coli can solely use D-galactonate as a carbon and energy source. The initial step, after the transport of galactonic acid into the cell is the dehydration of D-galactonate to 2-dehydro-3-deoxy-D-galactonate by D-galactonate dehydratase. Subsequent phosphorylation by 2-dehydro-3-deoxygalactonate kinase and aldol cleavage by 2-oxo-3-deoxygalactonate 6-phosphate aldolase produces pyruvate and D-glyceraldehyde-3-phosphate, which enter central metabolism. Galactitol can also be utilized by E. coli K-12 as the sole source of carbon and energy. Each enters the cell via a specific phosphotransferase system, so the first intracellular species is D-galactitol-1-phosphate or D-galactitol-6-phosphate, which are identical. This sugar alcohol phosphate becomes the substrate for a dehydrogenase that oxidizes its 2-alcohol group to a keto group. Galactitol-1-phosphate is dehydrogenated to tagatose-6-phosphate which is then acted on by a kinase and an aldose and eventually is converted to glycolysis intermediates.

Proteins:
Transporter; Uncharacterized protein; DNA polymerase IV; 2-dehydro-3-deoxy-phosphogluconate aldolase; Phosphocarrier protein HPr; Disulfide bond formation protein B; Amino-acid acetyltransferase; Pyruvate dehydrogenase; Aldolase; Bifunctional protein putA

Genes in the diagram:
HMPREF9418_1517, HMPREF9418_1002, dinB, eda, HMPREF9418_0467, hldE2, ptsH, dsbB, argA2, HMPREF9418_0089

Compounds and other labels in the diagram:
2-dehydro-3-deoxy-D-galactonate; 2-dehydro-3-deoxy-D-galactonate 6-phosphate; Adenosine diphosphate; Adenosine triphosphate; D-Glyceraldehyde 3-phosphate; D-Tagatofuranose 1,6-bisphosphate; D-tagatofuranose 6-phosphate; Dihydroxyacetone phosphate; Galactitol; Galactonic acid; Galactose 1-phosphate; Hydrogen Ion; NAD; NADH; Protein; Pyruvic acid; Water